One subsystem of phaeogem Chrysoparadoxa australica, a genome-scale metabolic model of Chrysoparadoxa australica: 3 reactions and 10 genes.

reaction | equation | compartment | EC | gene rule | PMID
4-Hydroxyphenylpyruvate:oxygen oxidoreductase | 3-(4-hydroxyphenyl)pyruvate + dioxygen -> CO2 + homogentisate | cytosol | - | (C_australica_Contig_938_6_3) or (C_australica_Contig_4828_2_1) or (C_australica_Contig_1130_1_8) or (C_australica_Contig_8011_1_1) or (C_australica_Contig_478_1_3) or (C_australica_Contig_3391_1_1) | -
all-trans-nonaprenyl-diphosphate:homogentisate nonaprenyltransferase(decarboxylating) | all-trans-nonaprenyl diphosphate + homogentisate + H+ -> 2-methyl-6-all-trans-nonaprenyl-1,4-benzoquinol + CO2 + diphosphate | cytosol | - | C_australica_Contig_1045_2_7 | -
RXN-2762 | S-adenosyl-L-methionine + 2-methyl-6-all-trans-nonaprenyl-1,4-benzoquinol -> plastoquinol-9 + S-adenosyl-L-homocysteine + H+ | cytosol | - | (C_australica_Contig_968_10_1 and C_australica_Contig_14166_1_1) or (C_australica_Contig_78_12_3) or (C_australica_Contig_14166_1_1) or (C_australica_Contig_968_10_1) | -

Subsystem: plastoquinol-9 biosynthesis I